Organism: Flavihumibacter petaseus NBRC 106054. Proteins placed by automatic annotation (unreviewed entries).

Member: ethanolamine ammonia-lyase (EC 4.3.1.7). Genes: eutB (FPE01S_01_04770, A0A0E9MV66), eutC (FPE01S_01_04780, A0A0E9MWI3)
  ethanolamine = acetaldehyde + NH4(+) [RHEA:15313]

Pathway: ethanolamine degradation (amine and polyamine degradation) in Flavihumibacter petaseus NBRC 106054.
